Organism: Hydrocarboniphaga effusa AP103. Proteins placed by automatic annotation (unreviewed entries).

Sub-pathway: adenosylcobalamin from cob(II)yrinate a,c-diamide
Step 2 of 7: corrinoid adenosyltransferase (EC 2.5.1.17). Genes: WQQ_18710 (I7ZIH9)
  2 cob(II)yrinate a,c diamide + reduced [electron-transfer flavoprotein] + 2 ATP = 2 adenosylcob(III)yrinate a,c-diamide + 2 triphosphate + oxidized [electron-transfer flavoprotein] + 3 H(+) [RHEA:11528]
  2 cob(II)alamin + reduced [electron-transfer flavoprotein] + 2 ATP = 2 adenosylcob(III)alamin + 2 triphosphate + oxidized [electron-transfer flavoprotein] + 3 H(+) [RHEA:28671]

Sub-pathway: precorrin-2 from uroporphyrinogen III
Step 1 of 1: uroporphyrinogen-III C-methyltransferase (EC 2.1.1.107); precorrin-2 dehydrogenase (EC 1.3.1.76); sirohydrochlorin ferrochelatase (EC 4.99.1.4). Genes: cysG (WQQ_32030, I8I1L7)
  uroporphyrinogen III + 2 S-adenosyl-L-methionine = precorrin-2 + 2 S-adenosyl-L-homocysteine + H(+) [RHEA:32459]
  precorrin-2 + NAD(+) = sirohydrochlorin + NADH + 2 H(+) [RHEA:15613]
  siroheme + 2 H(+) = sirohydrochlorin + Fe(2+) [RHEA:24360]

Not placed at a step:
Other members. Genes: WQQ_17300 (I8TD33)

Pathway: adenosylcobalamin biosynthesis (cofactor biosynthesis) in Hydrocarboniphaga effusa AP103.
